A KEGG organism pathway
Organism: Tetragenococcus halophilus NBRC 12172 (Prokaryotes > Bacteria > Bacilli > Tetragenococcus)
The steps and any description are KEGG's general ones. This genome's genes are matched to them by orthology.

Reactions:
* 2-Hydroxyhepta-2,4-dienedioate => 2,4-Dihydroxyhept-2-enedioate. 2-Hydroxyhepta-2,4-dienedioate + H2O <=> 2,4-Dihydroxyhept-2-enedioate (R06897, EC 4.2.1.-). Catalysed by 2-oxo-hept-3-ene-1,7-dioate hydratase: TEH_05730.
* Succinate semialdehyde => Succinate. Succinate semialdehyde + NAD+ + H2O <=> Succinate + NADH + H+ (R00713, EC 1.2.1.16). Catalysed by succinate-semialdehyde dehydrogenase / glutarate-semialdehyde dehydrogenase: TEH_24620.
* Succinate semialdehyde => Succinate. Succinate semialdehyde + NADP+ + H2O <=> Succinate + NADPH + H+ (R00714, EC 1.2.1.16, 1.2.1.79). Catalysed by succinate-semialdehyde dehydrogenase / glutarate-semialdehyde dehydrogenase: TEH_24620.
* 2-Oxohept-3-enedioate => 2,4-Dihydroxyhept-2-enedioate. 2-Oxohept-3-enedioate + H2O <=> 2,4-Dihydroxyhept-2-enedioate (R04132, EC 4.2.1.-). Catalysed by 2-oxo-hept-3-ene-1,7-dioate hydratase: TEH_05730.
* 3,4-Dihydroxyphenylethyleneglycol <=> 3,4-Dihydroxymandelaldehyde. 3,4-Dihydroxyphenylethyleneglycol + NAD+ <=> 3,4-Dihydroxymandelaldehyde + NADH + H+ (R04880, EC 1.1.1.1). Catalysed by alcohol dehydrogenase: TEH_10190; acetaldehyde dehydrogenase / alcohol dehydrogenase: adhE (TEH_21000).

The pathway described above: Tyrosine metabolism - Tetragenococcus halophilus NBRC 12172
KEGG pathway thl00350
Class: Metabolism > Amino acid metabolism
